Carbohydrate metabolism > nucleotide sugar biosynthesis > GDP-L-fucose biosynthesis > de novo biosynthesis > GDP-D-mannose 4,6-dehydratase (MUR1)
Lupinus albus, MapMan bin assignment (PLAZA 5.0)

Identifier: 3.13.2.1.1
Parent bin: Carbohydrate metabolism > nucleotide sugar biosynthesis > GDP-L-fucose biosynthesis > de novo biosynthesis

Genes assigned to this bin (2):
- Lalb_Chr05g0212431
- Lalb_Chr16g0377551
